Clusters of the STRING functional association network
Organism: Fusobacterium polymorphum
Each line gives the genes, then the name.

ALM93060.1, ALM93266.1, ALM95355.1, ALM93324.1, ALM93380.1, ALM93381.1, ALM93383.1, ALM93384.1, ALM93385.1, ALM93475.1, ALM93672.1, ALM93678.1, ALM93739.1, ALM93785.1, ALM93786.1, ALM93792.1, ALM93793.1, ALM93831.1, ALM93854.1, ALM93885.1, ALM93909.1, ALM94129.1, ALM94130.1, ALM94131.1, ALM94138.1, ALM94202.1, ALM94263.1, ALM94265.1, ALM94460.1, ALM94461.1, ALM94462.1, ALM94463.1, ALM94464.1, ALM94465.1, RO02_07495, ALM94484.1, ALM94560.1, ALM94811.1, ALM94812.1, ALM94875.1, ALM95013.1, ALM95095.1, ALM95107.1, obg, miaA, ALM95167.1, ALM95168.1, ALM95169.1, ALM95233.1, ALM95234.1, ALM95257.1, ALM95268.1, ALM95301.1, ALM95302.1, ALM95323.1 -> Mixed, incl. Outer membrane, and Transcription regulator activity
ALM93266.1, ALM95355.1, ALM93324.1, ALM93380.1, ALM93381.1, ALM93475.1, ALM93672.1, ALM93739.1, ALM93854.1, ALM94129.1, ALM94130.1, ALM94131.1, ALM94460.1, ALM94461.1, ALM94462.1, ALM94463.1, ALM94464.1, ALM94465.1, RO02_07495, ALM94484.1, ALM94811.1, ALM94812.1, ALM95095.1, ALM95107.1, ALM95233.1, ALM95234.1, ALM95257.1, ALM95301.1, ALM95302.1, ALM95323.1 -> Mostly uncharacterized, incl. TonB-dependent Receptor Plug Domain, and Protein of unknown function DUF4198
ALM93266.1, ALM95355.1, ALM93324.1, ALM93380.1, ALM93381.1, ALM93475.1, ALM93672.1, ALM93739.1, ALM93854.1, ALM94129.1, ALM94130.1, ALM94131.1, RO02_07495, ALM94484.1, ALM94811.1, ALM94812.1, ALM95095.1, ALM95107.1, ALM95233.1, ALM95234.1, ALM95257.1, ALM95301.1, ALM95302.1, ALM95323.1 -> Mixed, incl. TonB-dependent Receptor Plug Domain, and Protein of unknown function DUF4198
ALM93266.1, ALM93324.1, ALM93380.1, ALM93381.1, ALM93475.1, ALM93672.1, ALM93739.1, ALM93854.1, RO02_07495, ALM94484.1, ALM94811.1, ALM94812.1, ALM95233.1, ALM95234.1, ALM95257.1, ALM95302.1, ALM95323.1 -> Mixed, incl. Protein of unknown function DUF4198, and TonB-dependent Receptor Plug Domain
ALM93266.1, ALM93324.1, ALM93380.1, ALM93381.1, ALM93475.1, ALM93672.1, ALM93854.1, RO02_07495, ALM94484.1, ALM95257.1, ALM95302.1, ALM95323.1 -> Mixed, incl. TonB-dependent Receptor Plug Domain, and Autotransporter beta-domain
ALM93266.1, ALM93324.1, ALM93475.1, ALM94484.1, ALM95257.1, ALM95302.1, ALM95323.1 -> Mixed, incl. Autotransporter beta-domain, and Major facilitator superfamily
ALM94460.1, ALM94461.1, ALM94462.1, ALM94463.1, ALM94464.1, ALM94465.1 -> Mixed, incl. AAA ATPase, AAA+ lid domain, and Protein of unknown function DUF6290
ALM93060.1, ALM93678.1, ALM93785.1, ALM93786.1, ALM93792.1, ALM93793.1, ALM93831.1, ALM93885.1, ALM93909.1, ALM94138.1, ALM94202.1, ALM94263.1, ALM94265.1, ALM94560.1, ALM94875.1, ALM95013.1, obg, miaA, ALM95167.1, ALM95168.1, ALM95169.1, ALM95268.1 -> Mixed, incl. TPR repeat, and GNAT domain
ALM93060.1, ALM93678.1, ALM93785.1, ALM93786.1, ALM93792.1, ALM93793.1, ALM93831.1, ALM93885.1, ALM94138.1, ALM94202.1, ALM94263.1, ALM94265.1, ALM94560.1, ALM94875.1, ALM95013.1, ALM95268.1 -> Mixed, incl. TPR repeat, and GNAT domain
ALM93060.1, ALM93678.1, ALM93831.1, ALM93885.1, ALM94138.1, ALM94202.1, ALM94560.1, ALM94875.1, ALM95013.1, ALM95268.1 -> Mixed, incl. TPR repeat, and GNAT domain
ALM93060.1, ALM93885.1, ALM94138.1, ALM94560.1, ALM95268.1 -> TPR repeat, and Peptidyl-prolyl cis-trans isomerase, PpiC-type
ALM93909.1, obg, miaA, ALM95167.1, ALM95168.1, ALM95169.1 -> Mixed, incl. OBG-type guanine nucleotide-binding (G) domain, and GAF-like domain superfamily
gmhA, ALM93302.1, RO02_01325, ALM93304.1, ALM93305.1, ALM93306.1, ALM93307.1, recX, lpxC, fabZ, lpxA, ALM93355.1, lpxB, ALM93357.1, ALM93366.1, ALM93483.1, lptB, kdsB, ALM93694.1, rfaE2, ALM93783.1, ALM93801.1, ALM93829.1, ALM93830.1, lpxK, kdsA, ALM94066.1, ALM95379.1, ALM94067.1, ALM94068.1, ALM94069.1, ALM94070.1, ALM94071.1, ALM94072.1, ALM94090.1, ALM94169.1, ALM94457.1, trmB, rfaD, rfaE1, ALM95171.1, ALM95172.1, ALM95173.1, lpxD -> Lipopolysaccharide biosynthesis, and Lipid transport
lpxC, fabZ, lpxA, ALM93355.1, lpxB, ALM93357.1, ALM93366.1, ALM93483.1, lptB, kdsB, ALM93694.1, ALM93801.1, ALM93829.1, ALM93830.1, lpxK, kdsA, ALM94090.1, ALM94457.1, trmB, ALM95171.1, ALM95172.1, ALM95173.1, lpxD -> Lipopolysaccharide biosynthesis, and Lipopolysaccharide transport
lpxC, fabZ, lpxA, ALM93355.1, lpxB, ALM93357.1, kdsB, ALM93694.1, ALM93801.1, lpxK, kdsA, ALM94090.1, ALM94457.1, trmB, ALM95171.1, ALM95172.1, ALM95173.1, lpxD -> Mixed, incl. Glycolipid metabolic process, and Lipopolysaccharide biosynthesis
lpxC, fabZ, lpxA, ALM93355.1, lpxB, ALM93357.1, kdsB, ALM93694.1, lpxK, kdsA, ALM94457.1, trmB -> Mixed, incl. Lipid A biosynthesis, and Lipopolysaccharide biosynthesis
lpxC, fabZ, lpxA, ALM93355.1, lpxB -> Lipid A biosynthesis
kdsB, ALM93694.1, lpxK, kdsA, ALM94457.1, trmB -> Mixed, incl. Lipopolysaccharide biosynthesis, and HAD-superfamily hydrolase,subfamily IIIA
ALM93366.1, ALM93483.1, lptB, ALM93829.1, ALM93830.1 -> Lipopolysaccharide transport
gmhA, ALM93302.1, RO02_01325, ALM93304.1, ALM93305.1, ALM93306.1, ALM93307.1, recX, rfaE2, ALM93783.1, ALM94066.1, ALM95379.1, ALM94067.1, ALM94068.1, ALM94069.1, ALM94070.1, ALM94071.1, ALM94072.1, ALM94169.1, rfaD, rfaE1 -> Mixed, incl. Lipopolysaccharide core region metabolic process, and NodB homology domain
gmhA, ALM93302.1, RO02_01325, ALM93304.1, ALM93305.1, ALM93306.1, ALM93307.1, recX, rfaE2, ALM93783.1, rfaD, rfaE1 -> Mixed, incl. Glycosyl transferase, family 9, and heptose-1-phosphate adenylyltransferase activity
ALM93304.1, ALM93305.1, ALM93306.1, ALM93307.1, recX -> Glycosyl transferase, family 9, and Regulation of DNA repair
rpmF, rplS, ALM93251.1, rplU, rpmA, rplQ, rpmJ, rpmI, rplT, rplI, rpsT, rpsR, rplL, rplA, rplK, rpmG, rpmH, ALM95019.1, fusA-2, rpmB -> Structural constituent of ribosome
ALM94066.1, ALM95379.1, ALM94067.1, ALM94069.1, ALM94070.1 -> Glycosyl transferases group 1, and Lipopolysaccharide core biosynthesis protein (WaaY)
ALM94165.1, ALM94167.1, ALM94168.1, ALM94170.1, ALM94171.1, ALM94172.1 -> Mixed, incl. Cof family, and Molecular adaptor activity
ALM93334.1, ALM93337.1, pbpC, ALM93339.1, lolD, ALM93341.1, ALM93342.1, ALM93343.1, ALM93349.1, rpoN, ALM93433.1, ALM94064.1, ALM94082.1, ALM94083.1, ALM94088.1, ALM94139.1, ALM94450.1, ALM94451.1, ALM94480.1, ALM94481.1, RO02_07835, ALM94546.1, ALM94547.1, ALM94548.1, ALM94549.1, ALM94550.1, ALM94553.1, ALM94555.1, ALM94556.1, ALM94557.1, ALM94558.1, ALM94559.1, ALM94561.1, ALM94562.1, ALM94563.1, ALM94564.1, ALM94695.1, ALM95315.1 -> Mixed, incl. Phosphorelay signal transduction system, and Homeobox-like domain superfamily
ALM93334.1, ALM93337.1, pbpC, ALM93339.1, lolD, ALM93341.1, ALM93342.1, ALM93343.1, ALM93349.1, rpoN, ALM93433.1, ALM94064.1, ALM94082.1, ALM94083.1, ALM94088.1, ALM94139.1, ALM94450.1, ALM94451.1, ALM94480.1, ALM94481.1, RO02_07835, ALM94562.1, ALM94563.1, ALM94564.1, ALM94695.1, ALM95315.1 -> Mixed, incl. Phosphorelay signal transduction system, and Homeobox-like domain superfamily
ALM93342.1, ALM93343.1, ALM93349.1, rpoN, ALM93433.1, ALM94064.1, ALM94082.1, ALM94083.1, ALM94088.1, ALM94139.1, ALM94450.1, ALM94451.1, ALM94480.1, ALM94481.1, RO02_07835, ALM94562.1, ALM94563.1, ALM94564.1, ALM94695.1, ALM95315.1 -> Phosphorelay signal transduction system, and Homeobox-like domain superfamily
rpmF, rplS, rplU, rpmA, rplQ, rpmJ, rpmI, rplT, rplI, rpsR, rplL, rplA, rplK, rpmG, rpmB -> Large ribosomal subunit, and L28p-like
ALM93342.1, ALM93343.1, ALM93349.1, ALM94082.1, ALM94083.1, ALM94450.1, ALM94451.1, ALM94480.1, ALM94481.1, ALM94562.1, ALM94563.1, ALM94564.1 -> Phosphorelay signal transduction system, and Helix_turn_helix, arabinose operon control protein
ALM94082.1, ALM94083.1, ALM94562.1, ALM94563.1, ALM94564.1 -> OmpR/PhoB-type DNA-binding domain, and His Kinase A (phosphoacceptor) domain
ALM93349.1, ALM94450.1, ALM94451.1, ALM94480.1, ALM94481.1 -> Histidine kinase, and Helix_turn_helix, arabinose operon control protein
rplI, rpsR, rplL, rplA, rplK, rpmG -> Cytosolic large ribosomal subunit, and Zinc-binding ribosomal protein
ALM94064.1, ALM94088.1, RO02_07835, ALM94695.1, ALM95315.1 -> Mixed, incl. Peptidase M48, and Tetratricopeptide repeat 2
ALM93337.1, pbpC, ALM93339.1, lolD, ALM93341.1 -> Mixed, incl. Lipoprotein, and PepSY domain
ALM94548.1, ALM94549.1, ALM94550.1, ALM94553.1, ALM94555.1, ALM94556.1, ALM94557.1, ALM94558.1, ALM94559.1, ALM94561.1 -> Mixed, incl. Protein transport, and Peptidase U32
ALM94553.1, ALM94555.1, ALM94556.1, ALM94557.1, ALM94558.1 -> Mixed, incl. TonB, C-terminal, and MotA/TolQ/ExbB proton channel
rnhB, ALM93280.1, ALM93281.1, ALM93282.1, ALM93283.1, ALM93284.1, queH, ALM93286.1, ALM93287.1, ALM93288.1, ALM93289.1, rlmN, ALM93291.1, ALM93292.1, ALM93293.1, ALM93618.1, ALM93619.1, ALM93620.1, ALM93621.1, ALM93622.1, hflX, ALM93625.1, ALM93626.1, ALM93627.1, ALM93628.1, ALM93629.1, ALM94091.1, sppA-2, ALM94093.1, ALM94094.1, ALM94095.1, ALM94096.1, ALM94097.1 -> Mixed, incl. beta-Lactam resistance, and Exonuclease
ALM93293.1, ALM93618.1, ALM93619.1, ALM93620.1, ALM93621.1, ALM93622.1, hflX, ALM93625.1, ALM93626.1, ALM93627.1, ALM93628.1, ALM93629.1, ALM94091.1, sppA-2, ALM94093.1, ALM94094.1, ALM94095.1, ALM94096.1, ALM94097.1 -> Mixed, incl. Outer membrane efflux protein, and Peptidase S49
ALM93621.1, ALM93622.1, hflX, ALM93625.1, ALM93626.1, ALM93627.1, ALM93628.1, ALM93629.1 -> Mixed, incl. Outer membrane efflux protein, and RND efflux pump, membrane fusion protein
